TRNA-queuosine biosynthesis in Candidatus Venteria ishoeyi

Class: tRNA modification. Proteins placed by automatic annotation (unreviewed entries).

Member: preQ1 synthase (EC 1.7.1.13). Genes: queF (MBHS_04477, A0A1H6FHQ7)
  7-aminomethyl-7-carbaguanine + 2 NADP(+) = 7-cyano-7-carbaguanine + 2 NADPH + 3 H(+) [RHEA:13409]
Member: tRNA-guanosine(34) preQ1 transglycosylase (EC 2.4.2.29). Genes: tgt_2 (MBHS_05052, A0A1H6FGY5)
  7-aminomethyl-7-carbaguanine + guanosine(34) in tRNA = 7-aminomethyl-7-carbaguanosine(34) in tRNA + guanine [RHEA:24104]
Member: S-adenosylmethionine:tRNA ribosyltransferase-isomerase (EC 2.4.99.17). Genes: queA (MBHS_02621, A0A1H6FCL3)
  7-aminomethyl-7-carbaguanosine(34) in tRNA + S-adenosyl-L-methionine = epoxyqueuosine(34) in tRNA + adenine + L-methionine + 2 H(+) [RHEA:32155]
Member: epoxyqueuosine reductase (EC 1.17.99.6). Genes: queG_1 (MBHS_05042, A0A1H6FGE1)
  epoxyqueuosine(34) in tRNA + AH2 = queuosine(34) in tRNA + A + H2O [RHEA:32159]
